Pathway: Glycosaminoglycan degradation - Drosophila serrata
KEGG pathway dsr00531
Organism: Drosophila serrata (Eukaryotes > Animals > Insects > Diptera)
Genes are placed on KEGG's reference pathway by orthology. The organism may not use every step.
Class: Metabolism > Glycan biosynthesis and metabolism

## Heparan sulfate degradation (module M00078, partly present)
(1) Heparan sulfate <=> (GlcA)2 (GlcN)1 (GlcNAc)1 (LIdoA)1 (S)4. Reaction R07811. No gene is listed for this step.
(2) (GlcA)2 (GlcN)1 (GlcNAc)1 (LIdoA)1 (S)4 => (GlcA)2 (GlcN)1 (GlcNAc)1 (LIdoA)1 (S)3. G13034 + H2O <=> G13035 + Sulfate (R07812, EC 3.1.6.13). Catalysed by iduronate 2-sulfatase: Ids (110177559).
(3) (GlcA)2 (GlcN)1 (GlcNAc)1 (LIdoA)1 (S)3 => (GlcA)2 (GlcN)1 (GlcNAc)1 (S)3. G13035 + H2O <=> G13036 + L-Iduronic acid (R07813, EC 3.2.1.76). Catalysed by L-iduronidase: Idua (110183163).
(4) (GlcA)2 (GlcN)1 (GlcNAc)1 (S)3 => (GlcA)2 (GlcN)1 (GlcNAc)1 (S)2. G13036 + H2O <=> G13037 + Sulfate (R07814, EC 3.10.1.1). Catalysed by N-sulfoglucosamine sulfohydrolase: Sgsh (110186654).
(5) (GlcA)2 (GlcN)1 (GlcNAc)1 (S)2 => (GlcA)2 (GlcNAc)2 (S)2. Acetyl-CoA + G13037 <=> CoA + G13038 (R07815, EC 2.3.1.78). Catalysed by heparan-alpha-glucosaminide N-acetyltransferase: Hgsnat (110180614).
(6) (GlcA)2 (GlcNAc)2 (S)2 => (GlcA)2 (GlcNAc)1 (S)2. G13038 + H2O <=> G13039 + N-Acetyl-D-glucosamine (R07816, EC 3.2.1.50). Catalysed by alpha-N-acetylglucosaminidase: Naglu (110183851).
(7) (GlcA)2 (GlcNAc)1 (S)2 => (GlcA)2 (GlcNAc)1 (S)1. Reaction R07817. No gene is listed for this step.
(8) (GlcA)2 (GlcNAc)1 (S)1 => (GlcA)1 (GlcNAc)1 (S)1. G13040 + H2O <=> G09660 + D-Glucuronate (R07818, EC 3.2.1.31). Catalysed by beta-glucuronidase: 110184074, betaGlu (110188596).
(9) (GlcA)1 (GlcNAc)1 (S)1 => (GlcA)1 (GlcNAc)1. G09660 + H2O <=> G02632 + Sulfate (R07819, EC 3.1.6.14). Catalysed by N-acetylglucosamine-6-sulfatase: 110191322.

## Keratan sulfate degradation (module M00079, partly present)
(1) Keratan sulfate => (Gal)2 (GlcNAc)2 (S)3. Reaction R07805. No gene is listed for this step.
(2) (Gal)2 (GlcNAc)2 (S)3 => (Gal)2 (GlcNAc)2 (S)2. Reaction R07806. No gene is listed for this step.
(3) (Gal)2 (GlcNAc)2 (S)2 => (Gal)1 (GlcNAc)2 (S)2. G01977 + H2O <=> G13073 + D-Galactose (R07807, EC 3.2.1.23). Catalysed by beta-galactosidase: Ect3 (110176574), Gal (110185741).
(4) (Gal)1 (GlcNAc)2 (S)2 => (Gal)1 (GlcNAc)2 (S)1. G13073 + H2O <=> G13074 + Sulfate (R07808, EC 3.1.6.14). Catalysed by N-acetylglucosamine-6-sulfatase: 110191322.
(5) (Gal)1 (GlcNAc)2 (S)1 => (Gal)1 (GlcNAc)1 (S)1. G13074 + H2O <=> G01391 + N-Acetyl-D-glucosamine (R07809, EC 3.2.1.52). Catalysed by hexosaminidase: Hexo1 (110183582), Hexo2 (110184343).
- Alternative to steps 4-5: (Gal)1 (GlcNAc)2 (S)2 => (Gal)1 (GlcNAc)1 (S)1. G13073 + H2O <=> G01391 + N-Acetyl-D-glucosamine 6-sulfate (R07810, EC 3.2.1.52). Catalysed by hexosaminidase: Hexo1, Hexo2.

## Dermatan sulfate degradation (module M00076, partly present)
(1) Dermatan sulfate => (GalNAc)2 (GlcA)1 (LIdoA)1 (S)3. Reaction R07820. No gene is listed for this step.
(2) (GalNAc)2 (GlcA)1 (LIdoA)1 (S)3 => (GalNAc)2 (GlcA)1 (LIdoA)1 (S)2. G13041 + H2O <=> G13042 + Sulfate (R07821, EC 3.1.6.13). Catalysed by iduronate 2-sulfatase: Ids.
(3) (GalNAc)2 (GlcA)1 (LIdoA)1 (S)2 => (GalNAc)2 (GlcA)1 (S)2. G13042 + H2O <=> G12336 + L-Iduronic acid (R07822, EC 3.2.1.76). Catalysed by L-iduronidase: Idua.
(4) (GalNAc)2 (GlcA)1 (S)2 => (GalNAc)2 (GlcA)1 (S)1. G12336 + H2O <=> G13043 + Sulfate (R07823, EC 3.1.6.12). Catalysed by arylsulfatase B: 110178876.
(5) (GalNAc)2 (GlcA)1 (S)1 => DWA-2. Reaction R07824. No gene is listed for this step.

## Further reactions
- (GlcA)2 (GlcNAc)2 => (GlcA)1 (GlcNAc)2. G00526 + H2O <=> G00711 + D-Glucuronate (R10830, EC 3.2.1.31). Catalysed by beta-glucuronidase: 110184074, betaGlu.
